Organism: Gephyromycinifex aptenodytis NJES-13, genome GCF_012277275.1 (Actinomycetota); 14 of 16 orthologous groups of one pathway present.

- GltA, Citrate synthase (COG0372; EC 2.3.3.16): G9V96_RS04810 (WP_168582023.1, 429 aa), G9V96_RS06310 (WP_168582278.1, 361 aa), G9V96_RS09070 (WP_168582742.1, 428 aa)
- AcnA, Aconitase A (COG1048; EC 4.2.1.3): G9V96_RS01040 (WP_210424434.1, 925 aa)
- IcdM, Isocitrate dehydrogenase (COG2838; EC 1.1.1.42): G9V96_RS12680 (WP_168583353.1, 739 aa)
- LeuB, Isocitrate dehydrogenase (COG0473; EC 1.1.1.42): G9V96_RS10600 (WP_168582995.1, 349 aa), G9V96_RS13750 (WP_168583546.1, 353 aa)
- SucA, 2-oxoglutarate dehydrogenase complex, dehydrogenase (E1) component (COG0567; EC 1.2.4.2): G9V96_RS13175 (WP_168583438.1, 1325 aa)
- SucD, Succinyl-CoA synthetase, alpha subunit (COG0074; EC 6.2.1.5): G9V96_RS12585 (WP_168583335.1, 295 aa)
- SucC, Succinyl-CoA synthetase, beta subunit (COG0045; EC 6.2.1.5): G9V96_RS12580 (WP_168583334.1, 393 aa)
- SdhA, Succinate dehydrogenase, flavoprotein subunit (COG1053; EC 1.3.5.1): G9V96_RS06145 (WP_168582251.1, 670 aa)
- SdhB/FrdB, Succinate dehydrogenase, Fe-S protein subunit (COG0479; EC 1.3.5.1): G9V96_RS06140 (WP_168582250.1, 245 aa)
- TtdA, Fumarate hydratase class I, N-terminal domain (COG1951; EC 4.2.1.2): G9V96_RS05145 (WP_168582082.1, 580 aa)
- FumA, Fumarate hydratase class I, C-terminal domain (COG1838; EC 4.2.1.2): G9V96_RS05145 (WP_168582082.1, 580 aa)
- FumC, Fumarase hydratase, class II (COG0114; EC 4.2.1.2): G9V96_RS02075 (WP_168581552.1, 468 aa), G9V96_RS05085 (WP_168582071.1, 471 aa)
- Mdh, Malate dehydrogenase (COG0039; EC 1.1.1.37): G9V96_RS08555 (WP_168582655.1, 317 aa), G9V96_RS12665 (WP_168583351.1, 328 aa)
- AllD, Malate dehydrogenase (COG2055; EC 1.1.1.37): G9V96_RS09185 (WP_168582758.1, 356 aa)
Not found in this genome: AcnB (COG1049), Icd (COG0538)

Pathway or system: TCA cycle.
